L-leucine biosynthesis in Pseudidiomarina atlantica

Class: Amino-acid biosynthesis. Proteins placed by automatic annotation (unreviewed entries).

Sub-pathway: L-leucine from 3-methyl-2-oxobutanoate
Step 1 of 4: 2-isopropylmalate synthase (EC 2.3.3.13). Genes: leuA (IDAT_10300, A0A094J6J8)
  3-methyl-2-oxobutanoate + acetyl-CoA + H2O = (2S)-2-isopropylmalate + CoA + H(+) [RHEA:21524]
Step 2 of 4: 3-isopropylmalate dehydratase (EC 4.2.1.33). Genes: leuD (IDAT_10315, A0A094L0T9)
  (2R,3S)-3-isopropylmalate = (2S)-2-isopropylmalate [RHEA:32287]
Step 3 of 4: 3-isopropylmalate dehydrogenase (EC 1.1.1.85). Genes: leuB (IDAT_10305, A0A094IM17)
  (2R,3S)-3-isopropylmalate + NAD(+) = 4-methyl-2-oxopentanoate + CO2 + NADH [RHEA:32271]
Step 4 of 4: branched-chain-amino-acid transaminase (EC 2.6.1.42). Genes: IDAT_10575 (A0A094J616)
  L-leucine + 2-oxoglutarate = 4-methyl-2-oxopentanoate + L-glutamate [RHEA:18321]
  L-isoleucine + 2-oxoglutarate = (S)-3-methyl-2-oxopentanoate + L-glutamate [RHEA:24801]
  L-valine + 2-oxoglutarate = 3-methyl-2-oxobutanoate + L-glutamate [RHEA:24813]
